A KEGG organism pathway
Organism: Enterobacter hormaechei subsp. hormaechei (Prokaryotes > Bacteria > Enterobacteria > Enterobacter)
Derived from the reference map by orthology, which does not show that the pathway is active here.

## Reactions
- Palmitoyl-CoA => Hexadecanoic acid. Palmitoyl-CoA + H2O <=> CoA + Hexadecanoic acid (R01274, EC 3.1.2.2, 3.1.2.20, 3.1.2.-). Catalysed by acyl-CoA thioesterase I: LI64_05435; acyl-CoA thioesterase II: LI64_05200; acyl-CoA thioesterase: LI64_12150.

## Compounds on the reference map, across all species
Palmitoyl-CoA; Arachidonate; Hexadecanoic acid; Stearoyl-CoA; Oleoyl-CoA; (9Z)-Octadecenoic acid; Oleoyl-[acyl-carrier protein]; Octadecanoic acid; Linoleate; Eicosanoyl-CoA; Linoleoyl-CoA; Arachidonyl-CoA; gamma-Linolenoyl-CoA; Dihomo-gamma-linolenate; 8,11,14-Eicosatrienoyl-CoA; Octadecanoyl-[acyl-carrier protein]; Hexadecanoyl-[acp]; Icosanoic acid; (6Z,9Z,12Z)-Octadecatrienoic acid; (9Z,12Z,15Z)-Octadecatrienoic acid; (5Z,8Z,11Z,14Z,17Z)-Icosapentaenoic acid; (4Z,7Z,10Z,13Z,16Z,19Z)-Docosahexaenoic acid; Docosanoic acid; Erucic acid; Tetracosanoic acid; (15Z)-Tetracosenoic acid; Linoleoyl-[acyl-carrier protein]; alpha-Linolenoyl-ACP; (9Z,12Z,15Z)-Octadecatrienoyl-CoA; (6Z,9Z,12Z,15Z)-Octadecatetraenoyl-CoA; (8Z,11Z,14Z,17Z)-Icosatetraenoyl-CoA; (5Z,8Z,11Z,14Z,17Z)-Icosapentaenoyl-CoA; (7Z,10Z,13Z,16Z,19Z)-Docosapentaenoyl-CoA; (9Z,12Z,15Z,18Z,21Z)-Tetracosapentaenoyl-CoA; (6Z,9Z,12Z,15Z,18Z,21Z)-Tetracosahexaenoyl-CoA; (4Z,7Z,10Z,13Z,16Z,19Z)-Docosahexaenoyl-CoA; (7Z,10Z,13Z,16Z)-Docosatetraenoyl-CoA; (9Z,12Z,15Z,18Z)-Tetracosatetraenoyl-CoA; (6Z,9Z,12Z,15Z,18Z)-Tetracosapentaenoyl-CoA; (4Z,7Z,10Z,13Z,16Z)-Docosapentaenoyl-CoA; (11Z,14Z,17Z)-Icosatrienoyl-CoA; (11Z,14Z)-Icosadienoyl-CoA; (7Z,10Z,13Z,16Z,19Z)-Docosapentaenoic acid; Icosatrienoic acid; Icosadienoic acid; Icosenoic acid; Adrenic acid; Docosanoyl-CoA; Tetracosanoyl-CoA; Icosenoyl-CoA; Docosenoyl-CoA; Tetracosenoyl-CoA; (13Z,16Z)-Docosadienoic acid; (13Z,16Z)-Docosadienoyl-CoA; Ximenoyl-CoA; Palmitoleoyl-CoA; Cerotoyl-CoA; Montanoyl-CoA; (6Z,9Z)-Octadecadienoyl-CoA; (8Z,11Z)-Icosadienoyl-CoA; (5Z,8Z,11Z)-Icosatrienoyl-CoA; (7Z,10Z,13Z)-Docosatrienoyl-CoA; Sapienoyl-CoA; cis-Vaccenoyl-CoA; Paullinoyl-CoA; (11Z,14Z,17Z,20Z,23Z)-Hexacosapentaenoyl-CoA; (13Z,16Z,19Z,22Z,25Z)-Octacosapentaenoyl-CoA; (8Z,11Z,14Z,17Z,20Z,23Z)-Hexacosahexaenoyl-CoA; (10Z,13Z,16Z,19Z,22Z,25Z)-Octacosahexaenoyl-CoA; (11Z,14Z,17Z,20Z)-Hexacosatetraenoyl-CoA; (13Z,16Z,19Z,22Z)-Octacosatetraenoyl-CoA; (8Z,11Z,14Z,17Z,20Z)-Hexacosapentaenoyl-CoA; (10Z,13Z,16Z,19Z,22Z)-Octacosapentaenoyl-CoA; (6Z,9Z)-Hexadecadienoyl-CoA

Name of this pathway: Biosynthesis of unsaturated fatty acids - Enterobacter hormaechei subsp. hormaechei
KEGG pathway eclz01040
Class: Metabolism > Lipid metabolism
